One subsystem of Gut microbiome atlas model msp_0317, a genome-scale metabolic model of unclassified Clostridiales 5 (metagenomic species pangenome msp_0317): 6 reactions.
The model file names no subsystems; reactions are grouped by the subsystem or pathway that their identifiers have in BiGG, VMH, KEGG or MetaCyc, so a group may be only a fragment of its pathway.

1. rxn07679, EC 4.2.1.17, 4.2.1.74
   H2O + trans-2-Enoyl-OPC8-CoA -> 3-Hydroxy-OPC8-CoA  (cytosol)

2. rxn07681, EC 2.3.1.16
   CoA + 3-Oxo-OPC8-CoA -> Acetyl-CoA + OPC6-CoA  (cytosol)

3. rxn07683, EC 4.2.1.17, 4.2.1.74
   H2O + trans-2-Enoyl-OPC6-CoA -> 3-Hydroxy-OPC6-CoA  (cytosol)

4. rxn07685, EC 2.3.1.16
   CoA + 3-Oxo-OPC6-CoA -> Acetyl-CoA + OPC4-CoA  (cytosol)

5. rxn07687, EC 4.2.1.17, 4.2.1.74
   H2O + trans-2-Enoyl-OPC4-CoA -> 3-Hydroxy-OPC4-CoA  (cytosol)

6. rxn07689, EC 2.3.1.16
   CoA + 3-Oxo-OPC4-CoA -> Acetyl-CoA + (+)-7-Isojasmonic acid CoA  (cytosol)

Subsystem: alpha-Linolenic acid metabolism